Protein glycosylation in Nitrosopumilus adriaticus

Class: Protein modification. Proteins placed by automatic annotation (unreviewed entries).

Other members. Genes: NADRNF5_2201 (A0A0D5C689)
